Organism: Methanoculleus taiwanensis. Proteins placed by automatic annotation (unreviewed entries).

Member: S-methyl-5'-thioadenosine deaminase (EC 3.5.4.31); S-adenosylhomocysteine deaminase (EC 3.5.4.28); adenosine deaminase (EC 3.5.4.4); 5'-deoxyadenosine deaminase (EC 3.5.4.41). Genes: dadD (ABH15_10080, A0A498H0H3)
  S-methyl-5'-thioadenosine + H2O + H(+) = S-methyl-5'-thioinosine + NH4(+) [RHEA:25025]
  S-adenosyl-L-homocysteine + H2O + H(+) = S-inosyl-L-homocysteine + NH4(+) [RHEA:20716]
  adenosine + H2O + H(+) = inosine + NH4(+) [RHEA:24408]
  5'-deoxyadenosine + H2O + H(+) = 5'-deoxyinosine + NH4(+) [RHEA:42892]

Pathway: S-adenosyl-L-methionine biosynthesis (amino-acid biosynthesis) in Methanoculleus taiwanensis.
